L-tryptophan biosynthesis in Chlorobium phaeobacteroides DSM 266

Class: Amino-acid biosynthesis. Proteins placed by automatic annotation (unreviewed entries).

Sub-pathway: L-tryptophan from chorismate
Step 1 of 5: anthranilate synthase (EC 4.1.3.27). Genes: trpE (Cpha266_1856, A1BHJ5)
  chorismate + L-glutamine = anthranilate + pyruvate + L-glutamate + H(+) [RHEA:21732]
Step 5 of 5: tryptophan synthase (EC 4.2.1.20). Genes: trpB (Cpha266_0335, A1BDB7), trpB (Cpha266_1943, A1BHT2)
  (1S,2R)-1-C-(indol-3-yl)glycerol 3-phosphate + L-serine = D-glyceraldehyde 3-phosphate + L-tryptophan + H2O [RHEA:10532]
